A KEGG organism pathway
Organism: Romboutsia sp. CE17 (Prokaryotes > Bacteria > Clostridia > Romboutsia)
Genes are placed on KEGG's reference pathway by orthology. The organism may not use every step.

Reactions:
15-cis-Phytoene => all-trans-Phytofluene. 15-cis-Phytoene + Acceptor <=> all-trans-Phytofluene + Reduced acceptor (R09692, EC 1.3.99.28, 1.3.99.29, 1.3.99.31). Catalysed by phytoene desaturase: crtI (HF520_04900).
all-trans-Phytofluene => all-trans-zeta-Carotene. all-trans-Phytofluene + Acceptor <=> all-trans-zeta-Carotene + Reduced acceptor (R04787, EC 1.3.99.28, 1.3.99.29, 1.3.99.31). Catalysed by phytoene desaturase: crtI.
all-trans-zeta-Carotene => all-trans-Neurosporene. all-trans-zeta-Carotene + Reduced acceptor + Oxygen <=> all-trans-Neurosporene + 2 H2O + Acceptor (R04798, EC 1.3.99.26, 1.3.99.28, 1.3.99.31). Catalysed by phytoene desaturase: crtI.
all-trans-Neurosporene => Lycopene. all-trans-Neurosporene + Reduced acceptor + Oxygen <=> Lycopene + Acceptor + 2 H2O (R04800, EC 1.3.99.26, 1.3.99.31). Catalysed by phytoene desaturase: crtI.

This pathway is Carotenoid biosynthesis - Romboutsia sp. CE17.
KEGG pathway roc00906
Class: Metabolism > Metabolism of terpenoids and polyketides
